A KEGG organism pathway
Organism: Terrilactibacillus sp. S3-3 (Prokaryotes > Bacteria > Bacilli > Terrilactibacillus)
Projected from a reference pathway through KEGG orthologs, so not all of it need apply to this organism.
Only part of this genome's gene assignments is listed here.

Reactions
* 3,4-Dihydroxyphenylethyleneglycol <=> 3,4-Dihydroxymandelaldehyde. 3,4-Dihydroxyphenylethyleneglycol + NAD+ <=> 3,4-Dihydroxymandelaldehyde + NADH + H+ (R04880, EC 1.1.1.1). Catalysed by S-(hydroxymethyl)glutathione dehydrogenase / alcohol dehydrogenase: QS257_10850.

Name of this pathway: Tyrosine metabolism - Terrilactibacillus sp. S3-3
KEGG pathway tei00350
Class: Metabolism > Amino acid metabolism
